One subsystem of 1926276.3 (emmamglass/ProbioticsAndWomensHealth), a genome-scale metabolic model of Actinomyces culturomici: 3 reactions and 2 genes.
The model file names no subsystems; reactions are grouped by the subsystem or pathway that their identifiers have in BiGG, VMH, KEGG or MetaCyc, so a group may be only a fragment of its pathway.
The model names genes by KEGG entries, such as ctc:CTC_01387. These are probably homologs, not this organism's own genes.

1. Acyl-Coa Oxidase, EC 1.3.3.6
   Hexanoyl-CoA + O2 -> H2O2 + (2E)-Hexenoyl-CoA  (cytosol)
   Genes: ctc:CTC_01387 or boz:DBV39_08730

2. Acyl-Coa Oxidase, EC 1.3.3.6
   Myristoyl-CoA + O2 -> H2O2 + (2E)-Tetradecenoyl-CoA  (cytosol)
   Genes: boz:DBV39_08730

3. Acyl-Coa Oxidase, EC 1.3.3.6
   O2 + Palmitoyl-CoA -> H2O2 + (2E)-Hexadecenoyl-CoA  (cytosol)
   Genes: boz:DBV39_08730

Subsystem: fatty acid beta-oxidation II (peroxisome)